Carbon fixation in photosynthetic organisms - Microlunatus phosphovorus
KEGG pathway mph00710
Organism: Microlunatus phosphovorus (Prokaryotes > Bacteria > Actinomycetota > Microlunatus)
Projected from a reference pathway through KEGG orthologs, so not all of it need apply to this organism.
Class: Metabolism > Energy metabolism

## Reductive pentose phosphate cycle (Calvin cycle) (module M00165, partly present)
1. CO2 + D-Ribulose 1,5-bisphosphate => 3-Phospho-D-glycerate. D-Ribulose 1,5-bisphosphate + CO2 + H2O <=> 2 3-Phospho-D-glycerate (R00024, EC 4.1.1.39). Catalysed by ribulose-bisphosphate carboxylase small chain: MLP_19640.
2. 3-Phospho-D-glycerate => 3-Phospho-D-glyceroyl phosphate. ATP + 3-Phospho-D-glycerate <=> ADP + 3-Phospho-D-glyceroyl phosphate (R01512, EC 2.7.2.3). Catalysed by phosphoglycerate kinase: pgk (MLP_14180).
3. 3-Phospho-D-glyceroyl phosphate => D-Glyceraldehyde 3-phosphate. D-Glyceraldehyde 3-phosphate + Orthophosphate + NAD+ <=> 3-Phospho-D-glyceroyl phosphate + NADH + H+ (R01061, EC 1.2.1.12). Catalysed by glyceraldehyde 3-phosphate dehydrogenase (phosphorylating): gap (MLP_14170).
4. D-Glyceraldehyde 3-phosphate <=> Glycerone phosphate (R01015, EC 5.3.1.1). Catalysed by triosephosphate isomerase (TIM): tpiA (MLP_14190).
5. D-Glyceraldehyde 3-phosphate + Glycerone phosphate => D-Fructose 1,6-bisphosphate. D-Fructose 1,6-bisphosphate <=> Glycerone phosphate + D-Glyceraldehyde 3-phosphate (R01068, EC 4.1.2.13). Catalysed by fructose-bisphosphate aldolase, class I: fbaB (MLP_19620); fructose-bisphosphate aldolase, class II: fbaA (MLP_06530), MLP_46080.
6. D-Fructose 1,6-bisphosphate => D-Fructose 6-phosphate. D-Fructose 1,6-bisphosphate + H2O <=> D-Fructose 6-phosphate + Orthophosphate (R00762, EC 3.1.3.11). Catalysed by fructose-1,6-bisphosphatase I / sedoheptulose-1,7-bisphosphatase: fbp (MLP_19560); fructose-1,6-bisphosphatase II: fbp (MLP_22200), fbp (MLP_40980).
7. D-Fructose 6-phosphate + D-Glyceraldehyde 3-phosphate <=> D-Erythrose 4-phosphate + D-Xylulose 5-phosphate (R01067, EC 2.2.1.1). Catalysed by transketolase: tkt (MLP_14270), MLP_23530, MLP_23540, MLP_32100, MLP_32110.
8. D-Erythrose 4-phosphate + Glycerone phosphate => Sedoheptulose 1,7-bisphosphate. Sedoheptulose 1,7-bisphosphate <=> Glycerone phosphate + D-Erythrose 4-phosphate (R01829, EC 4.1.2.13). Catalysed by fructose-bisphosphate aldolase, class I: fbaB; fructose-bisphosphate aldolase, class II: fbaA, MLP_46080.
9. From the product of step 7: D-Erythrose 4-phosphate + D-Fructose 6-phosphate => Sedoheptulose 7-phosphate + D-Glyceraldehyde 3-phosphate. Sedoheptulose 7-phosphate + D-Glyceraldehyde 3-phosphate <=> D-Erythrose 4-phosphate + D-Fructose 6-phosphate (R08575, EC 2.2.1.2). Catalysed by transaldolase: tal (MLP_14260).
10. From the product of step 8: Sedoheptulose 1,7-bisphosphate => Sedoheptulose 7-phosphate. Sedoheptulose 1,7-bisphosphate + H2O <=> Sedoheptulose 7-phosphate + Orthophosphate (R01845, EC 3.1.3.11, 3.1.3.37). Catalysed by fructose-1,6-bisphosphatase I / sedoheptulose-1,7-bisphosphatase: fbp.
11. Sedoheptulose 7-phosphate + D-Glyceraldehyde 3-phosphate <=> D-Ribose 5-phosphate + D-Xylulose 5-phosphate (R01641, EC 2.2.1.1). Catalysed by transketolase: tkt, MLP_23530, MLP_23540, MLP_32100, MLP_32110.
12. D-Ribose 5-phosphate <=> D-Ribulose 5-phosphate (R01056, EC 5.3.1.6). Catalysed by ribose 5-phosphate isomerase B: rpiB (MLP_03250), rpiB (MLP_36810).
13. From the product of step 11: D-Xylulose 5-phosphate => D-Ribulose 5-phosphate. D-Ribulose 5-phosphate <=> D-Xylulose 5-phosphate (R01529, EC 5.1.3.1). Catalysed by ribulose-phosphate 3-epimerase: rpe (MLP_19590), rpe (MLP_26240).
14. D-Ribulose 5-phosphate => D-Ribulose 1,5-bisphosphate. ATP + D-Ribulose 5-phosphate <=> ADP + D-Ribulose 1,5-bisphosphate (R01523, EC 2.7.1.19). Catalysed by phosphoribulokinase: prk (MLP_19570).

## Further reactions
  Oxaloacetate => (S)-Malate. (S)-Malate + NAD+ <=> Oxaloacetate + NADH + H+ (R00342, EC 1.1.1.37). Catalysed by malate dehydrogenase: mdh (MLP_12700).
  Pyruvate => Phosphoenolpyruvate. ATP + Pyruvate + Orthophosphate <=> AMP + Phosphoenolpyruvate + Diphosphate (R00206, EC 2.7.9.1). Catalysed by pyruvate, orthophosphate dikinase: ppdK (MLP_10390).
